Organism: Streptomyces marianii. Proteins placed by automatic annotation (unreviewed entries).

Member: phosphoenolpyruvate carboxykinase (GTP) (EC 4.1.1.32). Genes: pckG (FEF34_13795, A0A5R9E520)
  oxaloacetate + GTP = phosphoenolpyruvate + GDP + CO2 [RHEA:10388]
Member: fructose-bisphosphatase (EC 3.1.3.11). Genes: glpX (FEF34_13445, A0A5R9E238)
  beta-D-fructose 1,6-bisphosphate + H2O = beta-D-fructose 6-phosphate + phosphate [RHEA:11064]
Member: glucose-6-phosphate isomerase (EC 5.3.1.9). Genes: pgi (FEF34_30100, A0A5R9E977)
  alpha-D-glucose 6-phosphate = beta-D-fructose 6-phosphate [RHEA:11816]
Member: triose-phosphate isomerase (EC 5.3.1.1). Genes: tpiA (FEF34_30085, A0A5R9ECW3)
  D-glyceraldehyde 3-phosphate = dihydroxyacetone phosphate [RHEA:18585]

Pathway: gluconeogenesis (carbohydrate biosynthesis) in Streptomyces marianii.
